Organism: Azospira oryzae PS, genome GCF_000236665.1 (Betaproteobacteria); 7 of 10 orthologous groups of one pathway present.

- ThrA, Homoserine dehydrogenase (COG0460; EC 1.1.1.3): DSUI_RS14215 (WP_014237923.1, 436 aa)
  (1) L-homoserine + NAD(+) = L-aspartate 4-semialdehyde + NADH + H(+). (2) L-homoserine + NADP(+) = L-aspartate 4-semialdehyde + NADPH + H(+)
- MetC, Cystathionine gamma-synthase (COG0626; EC 2.5.1.48): DSUI_RS02060 (WP_014235544.1, 382 aa), DSUI_RS09935 (WP_014237109.1, 392 aa), DSUI_RS15610 (WP_014238197.1, 395 aa)
  O-succinyl-L-homoserine + L-cysteine = L,L-cystathionine + succinate + H(+)
- MET2, Homoserine O-acetyltransferase (COG2021; EC 2.3.1.31): DSUI_RS03600 (WP_014235851.1, 375 aa)
  L-homoserine + acetyl-CoA = O-acetyl-L-homoserine + CoA
- MET17, O-acetylhomoserine sulfhydrylase (COG2873; EC 2.5.1.49): DSUI_RS09920 (WP_014237106.1, 428 aa), DSUI_RS10915 (WP_014237298.1, 424 aa), DSUI_RS14770 (WP_014238033.1, 433 aa)
  O-acetyl-L-homoserine + methanethiol = L-methionine + acetate + H(+)
- MetH1, Methionine synthase I (cobalamin-dependent), methyltransferase domain (COG0646; EC 2.1.1.13): DSUI_RS03760 (WP_014235887.1, 1226 aa)
  (6S)-5-methyl-5,6,7,8-tetrahydrofolate + L-homocysteine = (6S)-5,6,7,8-tetrahydrofolate + L-methionine
- MetH2, Methionine synthase I, cobalamin-binding domain (COG1410; EC 2.1.1.13): DSUI_RS03760 (WP_014235887.1, 1226 aa)
  (6S)-5-methyl-5,6,7,8-tetrahydrofolate + L-homocysteine = (6S)-5,6,7,8-tetrahydrofolate + L-methionine
- MetK, S-adenosylmethionine synthetase (COG0192; EC 2.5.1.6): DSUI_RS03135 (WP_014235756.1, 387 aa)
  L-methionine + ATP + H2O = S-adenosyl-L-methionine + phosphate + diphosphate
Not found in this genome: MetA (COG1897), MetE (COG0620), MetK2 (COG1812)

Pathway or system: Methionine biosynthesis.
